Heme O biosynthesis in Agromyces luteolus

Class: Porphyrin-containing compound metabolism. Proteins placed by automatic annotation (unreviewed entries).

Sub-pathway: heme O from protoheme
Step 1 of 1: heme o synthase (EC 2.5.1.141). Genes: ctaB (GLX25_14420, A0A7C9HSC9)
  heme b + (2E,6E)-farnesyl diphosphate + H2O = Fe(II)-heme o + diphosphate [RHEA:28070]
